Tyrosine metabolism in Bacillus hemicellulosilyticus JCM 9152
Subsystem of EMBL GEMs Bacillus hemicellulosilyticus JCM 9152, a genome-scale metabolic model of Bacillus hemicellulosilyticus JCM 9152. It holds 3 reactions and 1 gene.
The model file names no subsystems; reactions are grouped by the subsystem or pathway that their identifiers have in BiGG, VMH, KEGG or MetaCyc, so a group may be only a fragment of its pathway.

reaction | equation | compartment | EC | gene rule | PMID
5CM2HMUDI: 5 carboxymethyl 2 hydroxymuconate delta isomerase | 5-Carboxymethyl-2-hydroxymuconate => 5-Carboxy-2-oxohept-3-enedioate | cytosol | 5.3.3.10 | - | -
HHDDI: 2-hydroxyhepta-2,4-diene-1,7-dioate isomerase | 2-Hydroxyhepta-2-4-dienedioate <=> 2-Oxohept-3-ene-1,7-dioate | cytosol | - | WP_035341894.1 | -
OHEDH: 2-oxo-hept-3-ene-1,7-dioate hydratase | H2O + 2-Oxohept-3-ene-1,7-dioate => 2,4-Dihydroxyhept-2-enedioate | cytosol | 4.2.1.- | - | -